Photosynthesis > photophosphorylation > chlororespiration > NADH dehydrogenase-like (NDH) complex > lumen subcomplex L > component PnsL1
Quercus lobata, MapMan bin assignment (PLAZA 5.0)

Identifier: 1.1.8.1.4.1
Parent bin: Photosynthesis > photophosphorylation > chlororespiration > NADH dehydrogenase-like (NDH) complex > lumen subcomplex L

Genes assigned to this bin (1):
- PNSL1 (PsbP-like protein 2)
